MapMan bin: Protein homeostasis > ubiquitin-proteasome system > ubiquitin-fold protein deconjugation > ubiquitin deconjugation > UBP deubiquitinase activities > deubiquitinase (UBP6-7)
Species: Saccharum spontaneum
Database: MapMan bin assignment (PLAZA 5.0)
Identifier: 19.2.3.1.1.4
Parent bin: Protein homeostasis > ubiquitin-proteasome system > ubiquitin-fold protein deconjugation > ubiquitin deconjugation > UBP deubiquitinase activities

Genes assigned to this bin (3):
- Sspon.03G0013410-1A
- Sspon.03G0013410-3C
- Sspon.03G0013410-2B
